SPIDR: predicted functional interactions
Reactome functional interaction network. Organism: Homo sapiens.

SPIDR has a predicted functional interaction (classifier score) with FANCA (0.88).